Coenzyme A biosynthesis in Muribaculum intestinale

Class: Cofactor biosynthesis. Proteins placed by automatic annotation (unreviewed entries).

Sub-pathway: CoA from (R)-pantothenate
Step 1 of 5: pantothenate kinase (EC 2.7.1.33). Genes: coaX (A4V02_13230, A0A1B1SCS0)
  (R)-pantothenate + ATP = (R)-4'-phosphopantothenate + ADP + H(+) [RHEA:16373]
Step 3 of 5: phosphopantothenoylcysteine decarboxylase (EC 4.1.1.36); phosphopantothenate--cysteine ligase (CTP) (EC 6.3.2.5). Genes: coaBC (A4V02_08090, A0A1B1SA90)
  N-[(R)-4-phosphopantothenoyl]-L-cysteine + H(+) = (R)-4'-phosphopantetheine + CO2 [RHEA:16793]
  (R)-4'-phosphopantothenate + L-cysteine + CTP = N-[(R)-4-phosphopantothenoyl]-L-cysteine + CMP + diphosphate + H(+) [RHEA:19397]
Step 4 of 5: pantetheine-phosphate adenylyltransferase (EC 2.7.7.3). Genes: coaD (A4V02_04275, A0A1B1S895)
  (R)-4'-phosphopantetheine + ATP + H(+) = 3'-dephospho-CoA + diphosphate [RHEA:19801]
Step 5 of 5: dephospho-CoA kinase (EC 2.7.1.24). Genes: coaE (A4V02_08980, A0A1B1SAN4)
  3'-dephospho-CoA + ATP = ADP + CoA + H(+) [RHEA:18245]
